# Cytoskeleton organisation > microtubular network > microtubule dynamics > cortical microtubule organisation > Exocyst complex recruiting factor (VETH)

Organism: Glycine max
Source: MapMan bin assignment (MapMan store resource 533)

Genes assigned to this bin (9):
- LOC100776420 (filament-like plant protein 3)
- LOC100785500 (filament-like plant protein)
- LOC100784260 (filament-like plant protein)
- LOC100796048 (filament-like plant protein 3)
- LOC100783676 (filament-like plant protein)
- LOC100784648 (filament-like plant protein 3)
- glyma.15g229500
- LOC100810372 (filament-like plant protein 3)
- LOC100782855 (filament-like plant protein)

Identifier: 20.1.5.5.1
Parent bin: Cytoskeleton organisation > microtubular network > microtubule dynamics > cortical microtubule organisation
